Putrescine biosynthesis II

Organism: Oryza rufipogon
Source: Plant Reactome R-ORU-1119304; GO: obsolete putrescine biosynthetic process from arginine (GO:0033388)

Inferred computationally, by protein orthology, from the curated rice pathway; names of forms and residue numbers follow that pathway's proteins.

Part of: Amine and polyamine biosynthesis

Steps in order:

(1) Arginine decarboxylase
Inputs: L-Arg
Outputs: CO2 + AGM
Compartment: cytosol
Enzyme or catalyst: arginine decarboxylase, arginine decarboxylase activity (EC 4.1.1.19)
Where:
  L-Arg = L-argininium(1+)
  AGM = agmatinium(2+)
  arginine decarboxylase = any of ORUFI06G01930, ORUFI04G00390
Next: step 2

(2) Agmatine deiminase
Inputs: AGM + H2O
Outputs: NH3 + N-Carbamoylputrescine
Compartment: cytosol
Enzyme or catalyst: ORUFI04G16770, agmatine deiminase activity (EC 3.5.3.12)
Next: step 3

(3) N-carbamoylputrescine amidase
Inputs: N-Carbamoylputrescine + H2O
Outputs: Putrescine + CO2 + NH3
Compartment: cytosol
Enzyme or catalyst: ORUFI02G20270, N-carbamoylputrescine amidase activity (EC 3.5.1.53)
Where:
  Putrescine = 1,4-butanediammonium
Leads on, in another pathway, to: Spermidine synthase (in Spermidine biosynthesis)

Genes (4): ORUFI02G20270, ORUFI04G00390, ORUFI04G16770, ORUFI06G01930